L-isoleucine biosynthesis in Lutibaculum baratangense AMV1

Class: Amino-acid biosynthesis. Proteins placed by automatic annotation (unreviewed entries).

Sub-pathway: 2-oxobutanoate from pyruvate
Step 1 of 3: (R)-citramalate synthase (EC 2.3.3.21). Genes: N177_4054 (V4QT59)
  pyruvate + acetyl-CoA + H2O = (3R)-citramalate + CoA + H(+) [RHEA:19045]

Sub-pathway: L-isoleucine from 2-oxobutanoate
Step 1 of 4: acetolactate synthase (EC 2.2.1.6). Genes: N177_3863 (V4R952), N177_3865 (V4T800)
  2 pyruvate + H(+) = (2S)-2-acetolactate + CO2 [RHEA:25249]
Step 2 of 4: ketol-acid reductoisomerase (NADP(+)) (EC 1.1.1.86); ketol-acid reductoisomerase [NAD(P)(+)] (EC 1.1.1.383). Genes: ilvC (N177_2637, V4TD05)
  (2R)-2,3-dihydroxy-3-methylbutanoate + NADP(+) = (2S)-2-acetolactate + NADPH + H(+) [RHEA:22068]
  (2R,3R)-2,3-dihydroxy-3-methylpentanoate + NADP(+) = (S)-2-ethyl-2-hydroxy-3-oxobutanoate + NADPH + H(+) [RHEA:13493]
Step 3 of 4: dihydroxy-acid dehydratase (EC 4.2.1.9). Genes: ilvD (N177_3510, V4QUN5), ilvD (N177_3601, V4TAS4)
  (2R,3R)-2,3-dihydroxy-3-methylpentanoate = (S)-3-methyl-2-oxopentanoate + H2O [RHEA:27694]
  (2R)-2,3-dihydroxy-3-methylbutanoate = 3-methyl-2-oxobutanoate + H2O [RHEA:24809]
Step 4 of 4: branched-chain-amino-acid transaminase (EC 2.6.1.42). Genes: ilvE (N177_3273, V4RIV3)
  L-leucine + 2-oxoglutarate = 4-methyl-2-oxopentanoate + L-glutamate [RHEA:18321]
  L-isoleucine + 2-oxoglutarate = (S)-3-methyl-2-oxopentanoate + L-glutamate [RHEA:24801]
  L-valine + 2-oxoglutarate = 3-methyl-2-oxobutanoate + L-glutamate [RHEA:24813]
